Riboflavin biosynthesis in Arachidicoccus ginsenosidivorans

Class: Cofactor biosynthesis. Proteins placed by automatic annotation (unreviewed entries).

Sub-pathway: 2-hydroxy-3-oxobutyl phosphate from D-ribulose 5-phosphate
Step 1 of 1: 3,4-dihydroxy-2-butanone-4-phosphate synthase (EC 4.1.99.12); GTP cyclohydrolase II (EC 3.5.4.25). Genes: ribBA (FSB73_01650, A0A5B8VJ31)
  D-ribulose 5-phosphate = (2S)-2-hydroxy-3-oxobutyl phosphate + formate + H(+) [RHEA:18457]
  GTP + 4 H2O = 2,5-diamino-6-hydroxy-4-(5-phosphoribosylamino)-pyrimidine + formate + 2 phosphate + 3 H(+) [RHEA:23704]

Sub-pathway: 5-amino-6-(D-ribitylamino)uracil from GTP
Step 2 of 4: diaminohydroxyphosphoribosylaminopyrimidine deaminase (EC 3.5.4.26); 5-amino-6-(5-phosphoribosylamino)uracil reductase (EC 1.1.1.193). Genes: ribD (FSB73_15015, A0A5B8VNK9)
  2,5-diamino-6-hydroxy-4-(5-phosphoribosylamino)-pyrimidine + H2O + H(+) = 5-amino-6-(5-phospho-D-ribosylamino)uracil + NH4(+) [RHEA:21868]
  5-amino-6-(5-phospho-D-ribitylamino)uracil + NADP(+) = 5-amino-6-(5-phospho-D-ribosylamino)uracil + NADPH + H(+) [RHEA:17845]

Sub-pathway: riboflavin from 2-hydroxy-3-oxobutyl phosphate and 5-amino-6-(D-ribitylamino)uracil
Step 1 of 2: 6,7-dimethyl-8-ribityllumazine synthase (EC 2.5.1.78). Genes: ribH (FSB73_18685, A0A5B8VP38)
  (2S)-2-hydroxy-3-oxobutyl phosphate + 5-amino-6-(D-ribitylamino)uracil = 6,7-dimethyl-8-(1-D-ribityl)lumazine + phosphate + 2 H2O + H(+) [RHEA:26152]
